A KEGG organism pathway
Organism: Demequina sp. TMPB413 (Prokaryotes > Bacteria > Actinomycetota > Demequina)
Genes are placed on KEGG's reference pathway by orthology. The organism may not use every step.

Reaction sequence 1 (genes listed for only part of it):
1. Phosphoenolpyruvate + D-Erythrose 4-phosphate => 2-Dehydro-3-deoxy-D-arabino-heptonate 7-phosphate. Phosphoenolpyruvate + D-Erythrose 4-phosphate + H2O <=> 2-Dehydro-3-deoxy-D-arabino-heptonate 7-phosphate + Orthophosphate (R01826, EC 2.5.1.54). Catalysed by 3-deoxy-7-phosphoheptulonate synthase: LGT36_004330.
2. 2-Dehydro-3-deoxy-D-arabino-heptonate 7-phosphate => 3-Dehydroquinate. 2-Dehydro-3-deoxy-D-arabino-heptonate 7-phosphate <=> 3-Dehydroquinate + Orthophosphate (R03083, EC 4.2.3.4). Catalysed by 3-dehydroquinate synthase: aroB (LGT36_004785).
3. 3-Dehydroquinate <=> 3-Dehydroshikimate. 3-Dehydroquinate <=> 3-Dehydroshikimate + H2O (R03084, EC 4.2.1.10). Catalysed by 3-dehydroquinate dehydratase II: LGT36_004790.
4. 3-Dehydroshikimate <=> Shikimate. Reaction R02413. No gene is listed for this step.
5. Shikimate => Shikimate 3-phosphate. ATP + Shikimate <=> ADP + Shikimate 3-phosphate (R02412, EC 2.7.1.71). Catalysed by shikimate kinase: LGT36_004780.
6. Shikimate 3-phosphate <=> 5-O-(1-Carboxyvinyl)-3-phosphoshikimate. Phosphoenolpyruvate + Shikimate 3-phosphate <=> Orthophosphate + 5-O-(1-Carboxyvinyl)-3-phosphoshikimate (R03460, EC 2.5.1.19). Catalysed by 3-phosphoshikimate 1-carboxyvinyltransferase: aroA (LGT36_001300).
7. 5-O-(1-Carboxyvinyl)-3-phosphoshikimate => Chorismate. 5-O-(1-Carboxyvinyl)-3-phosphoshikimate <=> Chorismate + Orthophosphate (R01714, EC 4.2.3.5). Catalysed by chorismate synthase: aroC (LGT36_004775).

Reaction sequence 2:
1. Chorismate => Anthranilate. Chorismate + Ammonia <=> Anthranilate + Pyruvate + H2O (R00985, EC 4.1.3.27). Catalysed by anthranilate synthase component I: LGT36_005490. Alternatively: Chorismate + L-Glutamine <=> Anthranilate + Pyruvate + L-Glutamate (R00986, EC 4.1.3.27). Catalysed by anthranilate synthase component I: LGT36_005490.
2. Anthranilate <=> N-(5-Phospho-D-ribosyl)anthranilate. N-(5-Phospho-D-ribosyl)anthranilate + Diphosphate <=> Anthranilate + 5-Phospho-alpha-D-ribose 1-diphosphate (R01073, EC 2.4.2.18). Catalysed by anthranilate phosphoribosyltransferase: trpD (LGT36_004300).
3. N-(5-Phospho-D-ribosyl)anthranilate <=> 1-(2-Carboxyphenylamino)-1-deoxy-D-ribulose 5-phosphate (R03509, EC 5.3.1.24). Catalysed by phosphoribosyl isomerase A: priA (LGT36_006355).
4. 1-(2-Carboxyphenylamino)-1-deoxy-D-ribulose 5-phosphate <=> Indoleglycerol phosphate. 1-(2-Carboxyphenylamino)-1-deoxy-D-ribulose 5-phosphate <=> Indoleglycerol phosphate + CO2 + H2O (R03508, EC 4.1.1.48). Catalysed by indole-3-glycerol phosphate synthase: trpC (LGT36_005470).
5. Indoleglycerol phosphate <=> L-Tryptophan. L-Serine + Indoleglycerol phosphate <=> L-Tryptophan + D-Glyceraldehyde 3-phosphate + H2O (R02722, EC 4.2.1.20). Catalysed by tryptophan synthase alpha chain: trpA (LGT36_005460); tryptophan synthase beta chain: trpB (LGT36_005465), trpB (LGT36_009960).

Reaction sequence 3:
1. Chorismate <=> Prephenate (R01715, EC 5.4.99.5). Catalysed by chorismate mutase: aroH (LGT36_005215).
2. Prephenate => Phenylpyruvate. Prephenate <=> Phenylpyruvate + H2O + CO2 (R01373, EC 4.2.1.51). Catalysed by prephenate dehydratase: pheA (LGT36_010915).
3. Phenylpyruvate <=> L-Phenylalanine. L-Phenylalanine + 2-Oxoglutarate <=> Phenylpyruvate + L-Glutamate (R00694, EC 2.6.1.1, 2.6.1.9). Catalysed by aspartate aminotransferase: LGT36_000155; histidinol-phosphate aminotransferase: LGT36_006375, LGT36_012210.

Reaction sequence 4:
1. Chorismate <=> Prephenate. Reaction R01715 (aroH), as in step 1 of reaction sequence 3.
2. Prephenate <=> 3-(4-Hydroxyphenyl)pyruvate. Prephenate + NAD+ <=> 3-(4-Hydroxyphenyl)pyruvate + CO2 + NADH + H+ (R01728, EC 1.3.1.12). Catalysed by prephenate dehydrogenase: LGT36_005210.
3. 3-(4-Hydroxyphenyl)pyruvate <=> L-Tyrosine. L-Tyrosine + 2-Oxoglutarate <=> 3-(4-Hydroxyphenyl)pyruvate + L-Glutamate (R00734, EC 2.6.1.1, 2.6.1.9). Catalysed by aspartate aminotransferase: LGT36_000155; histidinol-phosphate aminotransferase: LGT36_006375, LGT36_012210.

Further reactions:
* L-Arogenate => L-Phenylalanine. L-Arogenate <=> L-Phenylalanine + H2O + CO2 (R00691, EC 4.2.1.51). Catalysed by prephenate dehydratase: pheA.
* Indoleglycerol phosphate <=> Indole. Indoleglycerol phosphate <=> Indole + D-Glyceraldehyde 3-phosphate (R02340, EC 4.2.1.20). Catalysed by tryptophan synthase alpha chain: trpA; tryptophan synthase beta chain: trpB.
* Indole => L-Tryptophan. L-Serine + Indole <=> L-Tryptophan + H2O (R00674, EC 4.2.1.20). Catalysed by tryptophan synthase alpha chain: trpA; tryptophan synthase beta chain: trpB.

The pathway described above: Phenylalanine, tyrosine and tryptophan biosynthesis - Demequina sp. TMPB413
KEGG pathway dem00400
Class: Metabolism > Amino acid metabolism
